RNA biosynthesis > organelle machinery > RNA polymerase activities > plastid-encoded RNA polymerase (PEP) complex > core components > core component RpoC2
Beta vulgaris subsp. vulgaris, MapMan bin assignment (MapMan store resource 534)

Identifier: 15.6.1.2.1.4
Parent bin: RNA biosynthesis > organelle machinery > RNA polymerase activities > plastid-encoded RNA polymerase (PEP) complex > core components

Genes assigned to this bin (1):
- alg63279.1
